Organism: Gossypium hirsutum
Source: MapMan bin assignment (PLAZA 5.0)

Genes assigned to this bin (4):
Gohir.A13G148700, Gohir.D13G153200, Gohir.D11G305900, Gohir.A11G287200

MapMan bin: Chromatin organisation > DNA methylation > ROS1-mediated DNA demethylation > ROS1-recruitment complex > component IDM1
Identifier: 12.5.3.2.2
Parent bin: Chromatin organisation > DNA methylation > ROS1-mediated DNA demethylation > ROS1-recruitment complex
